One subsystem of Citrobacter_braakii_strain_FDAARGOS_638_strain_Not_applicable_SEED_model (emmamglass/reconstructor), a genome-scale metabolic model of Citrobacter braakii: 8 reactions and 6 genes.
The model file names no subsystems; reactions are grouped by the subsystem or pathway that their identifiers have in BiGG, VMH, KEGG or MetaCyc, so a group may be only a fragment of its pathway.

1. L-Valine:pyruvate aminotransferase, EC 2.6.1.66
   Pyruvate + L-Valine <=> L-Alanine + 3-Methyl-2-oxobutanoate  (cytosol_0)
   Genes: fig|57706.84.peg.1113

2. acetyl CoA 3 methyl 2 oxobutanoate C acetyltransferase thioester hydrolysing carboxymethyl forming, EC 2.3.3.13, 4.1.3.12
   H2O + Acetyl-CoA + 3-Methyl-2-oxobutanoate => CoA + H+ + 2-Isopropylmalate  (cytosol_0)
   Genes: fig|57706.84.peg.2102

3. 2-Isopropylmalate hydro-lyase, EC 4.2.1.33
   2-Isopropylmalate <=> H2O + 2-Isopropylmaleate  (cytosol_0)
   Genes: fig|57706.84.peg.2099 or fig|57706.84.peg.2100 or (fig|57706.84.peg.2099 and fig|57706.84.peg.2100)

4. 3-Isopropylmalate hydro-lyase, EC 4.2.1.33
   3-Isopropylmalate <=> H2O + 2-Isopropylmaleate  (cytosol_0)
   Genes: fig|57706.84.peg.2099 or fig|57706.84.peg.2100 or (fig|57706.84.peg.2099 and fig|57706.84.peg.2100)

5. 3-Isopropylmalate:NAD+ oxidoreductase, EC 1.1.1.85
   NAD + 3-Isopropylmalate <=> NADH + H+ + 2-isopropyl-3-oxosuccinate  (cytosol_0)
   Genes: fig|57706.84.peg.2101 or fig|57706.84.peg.2101

6. 2-Oxo-4-methyl-3-carboxypentanoate decarboxylation
   H+ + 2-isopropyl-3-oxosuccinate => CO2 + 4MOP  (cytosol_0)
   Genes: fig|57706.84.peg.2101

7. 2 3 Dihydroxy 3 methylpentanoate hydro lyase, EC 4.2.1.9
   2,3-Dihydroxy-3-methylvalerate => H2O + 3MOP  (cytosol_0)
   Genes: fig|57706.84.peg.1326

8. 2R 3S 3 methylmalate NAD plus oxidoreductase, EC 1.1.1.85
   NADH + CO2 + 2-Oxobutyrate <=> NAD + D-erythro-3-Methylmalate  (cytosol_0)
   Genes: fig|57706.84.peg.2101

Genes: fig|57706.84.peg.2102, fig|57706.84.peg.1113, fig|57706.84.peg.2099, fig|57706.84.peg.2100, fig|57706.84.peg.2101, fig|57706.84.peg.1326

Subsystem: Valine, leucine and isoleucine biosynthesis